PpGpp biosynthesis in Streptococcus canis

Class: Purine metabolism. Proteins placed by automatic annotation (unreviewed entries).

Sub-pathway: ppGpp from GTP
Step 1 of 2: GTP diphosphokinase (EC 2.7.6.5). Genes: relA (FMV2238Y02_16440, A0A3P5XRM5)
  GTP + ATP = guanosine 3'-diphosphate 5'-triphosphate + AMP [RHEA:22088]

Not placed at a step:
Other members. Genes: yjbM (FMV2238Y02_06370, A0A2D4DPD3)
